Multi-process regulation > SnRK1-kinase regulatory system > SnRK1-interacting factor (FLZ)
Setaria italica, MapMan bin assignment (PLAZA 5.0)

Identifier: 27.3.3
Parent bin: Multi-process regulation > SnRK1-kinase regulatory system

Genes assigned to this bin (32):
- Seita.1G276200
- Seita.4G093500
- Seita.9G516300
- Seita.1G322700
- Seita.9G147300
- Seita.5G128100
- Seita.2G214700
- Seita.7G215200
- Seita.7G215300
- Seita.7G215000
- Seita.7G214500
- Seita.7G215100
- Seita.7G214800
- Seita.1G276300
- Seita.1G215900
- Seita.4G013900
- Seita.8G006500
- Seita.4G279600
- Seita.2G187500
- Seita.3G105500
- Seita.7G214900
- Seita.7G214600
- Seita.6G141300
- Seita.5G211300
- Seita.1G276400
- Seita.6G169000
- Seita.1G276500
- Seita.5G298300
- Seita.9G371100
- Seita.9G265500
- Seita.5G186900
- Seita.1G068800
